Lysine biosynthesis - Macrococcus psychrotolerans
KEGG pathway mpsh00300
Organism: Macrococcus psychrotolerans (Prokaryotes > Bacteria > Bacilli > Macrococcus)
Genes are placed on KEGG's reference pathway by orthology. The organism may not use every step.
Only part of this genome's gene assignments is listed here.
Class: Metabolism > Amino acid metabolism

[Lysine biosynthesis, acetyl-DAP pathway, aspartate => lysine (module M00525, partly present)]
1) L-Aspartate => 4-Phospho-L-aspartate. ATP + L-Aspartate <=> ADP + 4-Phospho-L-aspartate (R00480, EC 2.7.2.4). Catalysed by aspartate kinase: QA539_05005, QA539_05400.
2) 4-Phospho-L-aspartate => L-Aspartate 4-semialdehyde. L-Aspartate 4-semialdehyde + Orthophosphate + NADP+ <=> 4-Phospho-L-aspartate + NADPH + H+ (R02291, EC 1.2.1.11). Catalysed by aspartate-semialdehyde dehydrogenase: QA539_05405.
3) L-Aspartate 4-semialdehyde => (2S,4S)-4-Hydroxy-2,3,4,5-tetrahydrodipicolinate. L-Aspartate 4-semialdehyde + Pyruvate <=> (2S,4S)-4-Hydroxy-2,3,4,5-tetrahydrodipicolinate + H2O (R10147, EC 4.3.3.7). Catalysed by 4-hydroxy-tetrahydrodipicolinate synthase: dapA (QA539_05410).
4) (2S,4S)-4-Hydroxy-2,3,4,5-tetrahydrodipicolinate => 2,3,4,5-Tetrahydrodipicolinate. 2,3,4,5-Tetrahydrodipicolinate + NAD+ + H2O <=> (2S,4S)-4-Hydroxy-2,3,4,5-tetrahydrodipicolinate + NADH + H+ (R04198, EC 1.17.1.8). Catalysed by 4-hydroxy-tetrahydrodipicolinate reductase: dapB (QA539_05415). Alternatively: 2,3,4,5-Tetrahydrodipicolinate + NADP+ + H2O <=> (2S,4S)-4-Hydroxy-2,3,4,5-tetrahydrodipicolinate + NADPH + H+ (R04199, EC 1.17.1.8). Catalysed by 4-hydroxy-tetrahydrodipicolinate reductase: dapB.
5) 2,3,4,5-Tetrahydrodipicolinate => N-Acetyl-L-2-amino-6-oxopimelate. 2,3,4,5-Tetrahydrodipicolinate + Acetyl-CoA + H2O <=> N-Acetyl-L-2-amino-6-oxopimelate + CoA (R04364, EC 2.3.1.89). Catalysed by tetrahydrodipicolinate N-acetyltransferase: dapD (QA539_05420).
6) N-Acetyl-L-2-amino-6-oxopimelate => N6-Acetyl-LL-2,6-diaminoheptanedioate. N6-Acetyl-LL-2,6-diaminoheptanedioate + 2-Oxoglutarate <=> N-Acetyl-L-2-amino-6-oxopimelate + L-Glutamate (R04467, EC 2.6.1.-). Catalysed by aminotransferase: QA539_08285.
7) N6-Acetyl-LL-2,6-diaminoheptanedioate <=> LL-2,6-Diaminoheptanedioate. Reaction R02733.
8) LL-2,6-Diaminoheptanedioate <=> meso-2,6-Diaminoheptanedioate. Reaction R02735.
9) meso-2,6-Diaminoheptanedioate => L-Lysine. meso-2,6-Diaminoheptanedioate <=> L-Lysine + CO2 (R00451, EC 4.1.1.20). Catalysed by diaminopimelate decarboxylase: lysA (QA539_05435).

[Further reactions]
N-Succinyl-LL-2,6-diaminoheptanedioate => LL-2,6-Diaminoheptanedioate. N-Succinyl-LL-2,6-diaminoheptanedioate + H2O <=> Succinate + LL-2,6-Diaminoheptanedioate (R02734, EC 3.5.1.18). Catalysed by succinyl-diaminopimelate desuccinylase: QA539_02065, pepV (QA539_07445).
UDP-N-acetylmuramoyl-L-alanyl-gamma-D-glutamyl-meso-2,6-diaminopimelate => UDP-N-acetylmuramoyl-L-alanyl-D-glutamyl-6-carboxy-L-lysyl-D-alanyl-D-alanine. ATP + UDP-N-acetylmuramoyl-L-alanyl-gamma-D-glutamyl-meso-2,6-diaminopimelate + D-Alanyl-D-alanine <=> ADP + Orthophosphate + UDP-N-acetylmuramoyl-L-alanyl-D-glutamyl-6-carboxy-L-lysyl-D-alanyl-D-alanine (R04617, EC 6.3.2.10). Catalysed by UDP-N-acetylmuramoyl-tripeptide--D-alanyl-D-alanine ligase: murF (QA539_09350).
L-Homoserine <=> L-Aspartate 4-semialdehyde. L-Homoserine + NAD+ <=> L-Aspartate 4-semialdehyde + NADH + H+ (R01773, EC 1.1.1.3). Catalysed by homoserine dehydrogenase: QA539_05010.
L-Homoserine <=> L-Aspartate 4-semialdehyde. L-Homoserine + NADP+ <=> L-Aspartate 4-semialdehyde + NADPH + H+ (R01775, EC 1.1.1.3). Catalysed by homoserine dehydrogenase: QA539_05010.
